EMBL GEMs Anaerococcus mediterraneensis Marseille P2765: Transport
Organism: Anaerococcus mediterraneensis Marseille P2765
65 reactions and 74 genes.
The model file names no subsystems; reactions are grouped by the subsystem or pathway that their identifiers have in BiGG, VMH, KEGG or MetaCyc, so a group may be only a fragment of its pathway.

1. 2 Phosphoglycolate transport inout via proton symport
   H+ [extracellular space] + 2-Phosphoglycolate [extracellular space] <-> 2-Phosphoglycolate [cytosol] + H+ [cytosol]

2. L arabinitol transport via passive diffusion
   L Arabinitol [extracellular space] <-> L Arabinitol [cytosol]

3. 4 aminobenzoate extracellular to cytosol
   4-Aminobenzoate [extracellular space] <-> 4-Aminobenzoate [cytosol]

4. L-alanine transport via ABC system
   ATP [cytosol] + H2O [cytosol] + L-Alanine [extracellular space] -> ADP [cytosol] + L-Alanine [cytosol] + H+ [cytosol] + Phosphate [cytosol]
   Genes: WP_072537275.1 and WP_072537278.1 and WP_072537279.1 and WP_072537280.1 and WP_072537281.1

5. L aspartate reversible transport via proton symport
   L-Aspartate [extracellular space] + H+ [extracellular space] <-> L-Aspartate [cytosol] + H+ [cytosol]
   Genes: WP_072537569.1

6. Calcium efflux  via ABC system, EC 3.6.3, 3.6.3.8
   ATP [cytosol] + Calcium [cytosol] + H2O [cytosol] -> ADP [cytosol] + H+ [cytosol] + Phosphate [cytosol] + Calcium [extracellular space]
   Genes: WP_072536629.1

7. Cadmium transport out via ABC system, EC 3.6.3.46
   ATP [cytosol] + Cadmium [cytosol] + H2O [cytosol] -> ADP [cytosol] + H+ [cytosol] + Phosphate [cytosol] + Cadmium [extracellular space]
   Genes: WP_072536655.1 or WP_072536699.1

8. CMP transport inout via proton symport
   CMP [extracellular space] + H+ [extracellular space] <-> CMP [cytosol] + H+ [cytosol]

9. Cobalt transport via ABC system
   ATP [cytosol] + H2O [cytosol] + Co2+ [extracellular space] -> ADP [cytosol] + Co2+ [cytosol] + H+ [cytosol] + Phosphate [cytosol]
   Genes: WP_072537916.1 and WP_072537917.1 and WP_072537918.1

10. Cytosine transport in via proton symport
   Cytosine [extracellular space] + H+ [extracellular space] -> Cytosine [cytosol] + H+ [cytosol]
   Genes: WP_072536402.1

11. Cys Gly transport in via symport
   Cys-Gly [extracellular space] + H+ [extracellular space] -> Cys-Gly [cytosol] + H+ [cytosol]

12. D-alanine transport via proton symport
   D-Alanine [extracellular space] + H+ [extracellular space] <-> D-Alanine [cytosol] + H+ [cytosol]
   Genes: WP_072536531.1 or WP_072536985.1

13. Dihydroxyacetone transport via facilitated diffusion
   Dihydroxyacetone [extracellular space] <-> Dihydroxyacetone [cytosol]

14. D-serine transport via proton symport
   H+ [extracellular space] + D-Serine [extracellular space] <-> H+ [cytosol] + D-Serine [cytosol]
   Genes: WP_072536531.1

15. Ethanesulfonate transport via ABC system
   ATP [cytosol] + H2O [cytosol] + Ethanesulfonate [extracellular space] -> ADP [cytosol] + H+ [cytosol] + Phosphate [cytosol] + Ethanesulfonate [cytosol]

16. Iron (II) transport via ABC system
   ATP [cytosol] + H2O [cytosol] + Fe2+ [extracellular space] -> ADP [cytosol] + Fe2+ [cytosol] + H+ [cytosol] + Phosphate [cytosol]
   Genes: WP_072537409.1 or WP_072537975.1 or (WP_072537975.1 and WP_072537976.1)

17. Ferric iron uptake, plasma membrane
   Fe3+ [extracellular space] -> Fe3+ [cytosol]

18. Folate transport via proton simport
   H+ [extracellular space] + Folate [extracellular space] <-> H+ [cytosol] + Folate [cytosol]

19. D-fructose transport via PEP:Pyr PTS
   Phosphoenolpyruvate [cytosol] + D-Fructose [extracellular space] -> D-Fructose 1-phosphate [cytosol] + Pyruvate [cytosol]
   Genes: WP_072536457.1

20. Galactitol transport via PEP:Pyr PTS
   Phosphoenolpyruvate [cytosol] + Galactitol [extracellular space] -> Galactitol 1-phosphate [cytosol] + Pyruvate [cytosol]

21. D-glucosamine transport via PEP:Pyr PTS
   Phosphoenolpyruvate [cytosol] + D-Glucosamine [extracellular space] -> D-Glucosamine 6-phosphate [cytosol] + Pyruvate [cytosol]
   Genes: WP_072537029.1 and WP_072537030.1 and WP_072537031.1 and WP_072537453.1 and WP_072537454.1

22. D-glucose transport via PEP:Pyr PTS
   Phosphoenolpyruvate [cytosol] + D-Glucose [extracellular space] -> D-Glucose 6-phosphate [cytosol] + Pyruvate [cytosol]
   Genes: WP_072537029.1 and WP_072537030.1 and WP_072537031.1 and WP_072537453.1 and WP_072537454.1

23. L-glutamate transport via ABC system, EC 3.6.3.21
   ATP [cytosol] + H2O [cytosol] + L-Glutamate [extracellular space] -> ADP [cytosol] + L-Glutamate [cytosol] + H+ [cytosol] + Phosphate [cytosol]
   Genes: WP_072537957.1 and WP_072537958.1

24. L glutamate transport via proton symport  reversible
   L-Glutamate [extracellular space] + H+ [extracellular space] <-> L-Glutamate [cytosol] + H+ [cytosol]
   Genes: WP_072536454.1 or WP_072537569.1 or WP_072537992.1

25. Na+/glutamate symport
   L-Glutamate [extracellular space] + Sodium [extracellular space] -> L-Glutamate [cytosol] + Sodium [cytosol]
   Genes: WP_072536454.1 or WP_072537569.1 or WP_072537992.1

26. Sn-Glycerol 3-phosphate transport via ABC system, EC 3.6.3.20
   ATP [cytosol] + H2O [cytosol] + Glycerol 3-phosphate [extracellular space] -> ADP [cytosol] + Glycerol 3-phosphate [cytosol] + H+ [cytosol] + Phosphate [cytosol]
   Genes: WP_072536673.1 and WP_072536674.1 and WP_072536675.1

27. Hexadecanoate transport via proton symport
   H+ [periplasm] + Hexadecanoate (n-C16:0) [periplasm] -> H+ [cytosol] + Hexadecanoate (n-C16:0) [cytosol]

28. L-histidine transport via ABC system, EC 3.6.3.21
   ATP [cytosol] + H2O [cytosol] + L-Histidine [extracellular space] -> ADP [cytosol] + H+ [cytosol] + L-Histidine [cytosol] + Phosphate [cytosol]

29. L-isoleucine transport via ABC system
   ATP [cytosol] + H2O [cytosol] + L-Isoleucine [extracellular space] -> ADP [cytosol] + H+ [cytosol] + L-Isoleucine [cytosol] + Phosphate [cytosol]
   Genes: WP_072537275.1 and WP_072537278.1 and WP_072537279.1 and WP_072537280.1 and WP_072537281.1

30. L isoleucine reversible transport via proton symport
   H+ [extracellular space] + L-Isoleucine [extracellular space] <-> H+ [cytosol] + L-Isoleucine [cytosol]
   Genes: WP_072537286.1 or (WP_072537923.1 and WP_083432106.1)

31. L-leucine transport via ABC system
   ATP [cytosol] + H2O [cytosol] + L-Leucine [extracellular space] -> ADP [cytosol] + H+ [cytosol] + L-Leucine [cytosol] + Phosphate [cytosol]
   Genes: WP_072537275.1 and WP_072537278.1 and WP_072537279.1 and WP_072537280.1 and WP_072537281.1

32. L leucine reversible transport via proton symport
   H+ [extracellular space] + L-Leucine [extracellular space] <-> H+ [cytosol] + L-Leucine [cytosol]
   Genes: WP_072537286.1 or (WP_072537923.1 and WP_083432106.1)

33. L-leucine transport in via sodium symport
   L-Leucine [periplasm] + Sodium [periplasm] <-> L-Leucine [cytosol] + Sodium [cytosol]

34. Maltotriose transport via ABC system, EC 3.6.3
   ATP [cytosol] + H2O [cytosol] + Maltotriose [extracellular space] -> ADP [cytosol] + H+ [cytosol] + Maltotriose [cytosol] + Phosphate [cytosol]

35. D-mannose transport via PEP:Pyr PTS
   Phosphoenolpyruvate [cytosol] + D-Mannose [extracellular space] -> D-Mannose 6-phosphate [cytosol] + Pyruvate [cytosol]
   Genes: WP_072537029.1 and WP_072537030.1 and WP_072537031.1 and WP_072537453.1 and WP_072537454.1

36. L-methionine transport via ABC system
   ATP [cytosol] + H2O [cytosol] + L-Methionine [extracellular space] -> ADP [cytosol] + H+ [cytosol] + L-Methionine [cytosol] + Phosphate [cytosol]
   Genes: WP_072536991.1 and WP_072536992.1 and WP_072536993.1

37. Magnesium transport in/out via permease (no H+)
   Magnesium [extracellular space] -> Magnesium [cytosol]
   Genes: WP_072537274.1

38. Manganese transport via ABC system, EC 3.6.3.35
   ATP [cytosol] + H2O [cytosol] + Mn2+ [extracellular space] -> ADP [cytosol] + H+ [cytosol] + Mn2+ [cytosol] + Phosphate [cytosol]
   Genes: WP_072536696.1 or (WP_072537599.1 and WP_072537600.1 and WP_072537601.1 and WP_072537602.1)

39. Nitrate transport in via proton symport
   H+ [extracellular space] + Nitrate [extracellular space] -> H+ [cytosol] + Nitrate [cytosol]

40. Octadecanoate transport via proton symport
   H+ [periplasm] + Octadecanoate (n-C18:0) [periplasm] -> H+ [cytosol] + Octadecanoate (n-C18:0) [cytosol]

41. Octadecenoate transport via proton symport
   H+ [periplasm] + Octadecenoate (n-C18:1) [periplasm] -> H+ [cytosol] + Octadecenoate (n-C18:1) [cytosol]

42. PACt2r
   H+ [extracellular space] + Phenylacetic acid [extracellular space] <-> H+ [cytosol] + Phenylacetic acid [cytosol]

43. Pdima translocase
   Phthiocerol dimycocerosate A (Mtb) [cytosol] -> Phthiocerol dimycocerosate A (Mtb) [extracellular space]

44. L phenylalanine reversible transport via proton symport
   H+ [extracellular space] + L-Phenylalanine [extracellular space] <-> H+ [cytosol] + L-Phenylalanine [cytosol]

45. Phosphate transport via ABC system, EC 3.6.3.27
   ATP [cytosol] + H2O [cytosol] + Phosphate [extracellular space] -> ADP [cytosol] + H+ [cytosol] + 2 Phosphate [cytosol]
   Genes: WP_072537898.1 or (WP_072537898.1 and WP_072537899.1 and WP_072537900.1 and WP_072537901.1)

46. Phosphate transport in/out via three Na+ symporter
   3 Sodium [extracellular space] + Phosphate [extracellular space] -> 3 Sodium [cytosol] + Phosphate [cytosol]
   Genes: WP_072536780.1

47. Inorganic diphosphatase (sodium translocation)
   H2O [cytosol] + Sodium [cytosol] + Diphosphate [cytosol] -> H+ [cytosol] + 2 Phosphate [cytosol] + Sodium [extracellular space]
   Genes: WP_072536408.1

48. Riboflavin transport in via proton symport
   H+ [extracellular space] + Riboflavin [extracellular space] -> H+ [cytosol] + Riboflavin [cytosol]
   Genes: WP_072536519.1

49. Ferredoxin:NAD oxidoreductase ( 2 protons traslocation)
   3 H+ [cytosol] + NAD+ [cytosol] + Ferredoxin (reduced form 4:2) [cytosol] -> NADH [cytosol] + 2 H+ [extracellular space] + Ferredoxin (oxidized form 4:2) [cytosol]
   Genes: WP_072536551.1 and WP_072537704.1 and WP_072537705.1 and WP_072537706.1 and WP_072537708.1 and WP_072537709.1

50. Sulfate transport in via proton symport
   H+ [extracellular space] + Sulfate [extracellular space] -> H+ [cytosol] + Sulfate [cytosol]
   Genes: WP_072536706.1

51. Spermidine transport via ABC system, EC 3.6.3.31
   ATP [cytosol] + H2O [cytosol] + Spermidine [extracellular space] -> ADP [cytosol] + H+ [cytosol] + Phosphate [cytosol] + Spermidine [cytosol]
   Genes: WP_072537943.1 and WP_072537944.1 and WP_072537945.1 and WP_072537946.1

52. Sulfur diffusion
   Sulfur [extracellular space] <-> Sulfur [cytosol]
   Genes: none (spontaneous)

53. Thymine transport inout via proton symport
   H+ [extracellular space] + Thymine [extracellular space] <-> H+ [cytosol] + Thymine [cytosol]

54. L tryptophan reversible transport via proton symport
   H+ [extracellular space] + L-Tryptophan [extracellular space] <-> H+ [cytosol] + L-Tryptophan [cytosol]
   Genes: WP_072536382.1

55. Tetradecanoate transport via proton symport
   H+ [periplasm] + Tetradecanoate (n-C14:0) [periplasm] -> H+ [cytosol] + Tetradecanoate (n-C14:0) [cytosol]

56. L tyrosine reversible transport via proton symport
   H+ [extracellular space] + L-Tyrosine [extracellular space] <-> H+ [cytosol] + L-Tyrosine [cytosol]

57. Uracil transport in via proton symport
   H+ [extracellular space] + Uracil [extracellular space] -> H+ [cytosol] + Uracil [cytosol]
   Genes: WP_072537566.1 or WP_072537979.1

58. Urate permease
   H+ [extracellular space] + Urate [extracellular space] <-> H+ [cytosol] + Urate [cytosol]
   Genes: WP_072536685.1

59. L-valine transport via ABC system
   ATP [cytosol] + H2O [cytosol] + L-Valine [extracellular space] -> ADP [cytosol] + H+ [cytosol] + Phosphate [cytosol] + L-Valine [cytosol]
   Genes: WP_072537275.1 and WP_072537278.1 and WP_072537279.1 and WP_072537280.1 and WP_072537281.1

60. L valine reversible transport via proton symport
   H+ [extracellular space] + L-Valine [extracellular space] <-> H+ [cytosol] + L-Valine [cytosol]
   Genes: WP_072537286.1 or (WP_072537923.1 and WP_083432106.1)

61. Xanthine transport in via proton symport
   H+ [extracellular space] + Xanthine [extracellular space] -> H+ [cytosol] + Xanthine [cytosol]
   Genes: WP_072536685.1 or WP_072537904.1

62. D-xylose transport via ABC system
   ATP [cytosol] + H2O [cytosol] + D-Xylose [extracellular space] -> ADP [cytosol] + H+ [cytosol] + Phosphate [cytosol] + D-Xylose [cytosol]
   Genes: WP_072536510.1 and WP_072536511.1 and WP_072536968.1

63. Zinc transport via ABC system, EC 3.6.3.5
   ATP [cytosol] + H2O [cytosol] + Zinc [extracellular space] -> ADP [cytosol] + H+ [cytosol] + Phosphate [cytosol] + Zinc [cytosol]
   Genes: WP_072536696.1 or (WP_072536668.1 and WP_072536670.1 and WP_072536719.1) or (WP_072536668.1 and WP_072536719.1 and WP_083432060.1)

64. Copper transport via ABC system, EC 3.6.3.4
   ATP [cytosol] + H2O [cytosol] + Cu2+ [extracellular space] -> ADP [cytosol] + Cu2+ [cytosol] + H+ [cytosol] + Phosphate [cytosol]

65. Copper export via ATPase, EC 3.6.3.4
   ATP [cytosol] + Cu2+ [cytosol] + H2O [cytosol] -> ADP [cytosol] + H+ [cytosol] + Phosphate [cytosol] + Cu2+ [extracellular space]
   Genes: WP_072537351.1

Genes: WP_072537275.1, WP_072537278.1, WP_072537279.1, WP_072537280.1, WP_072537281.1, WP_072537569.1, WP_072536629.1, WP_072536655.1, WP_072536699.1, WP_072537916.1, WP_072537917.1, WP_072537918.1, WP_072536402.1, WP_072537351.1, WP_072536531.1, WP_072536985.1, WP_072537409.1, WP_072537975.1, WP_072537976.1, WP_072536457.1, WP_072537029.1, WP_072537030.1, WP_072537031.1, WP_072537453.1, WP_072537454.1, WP_072537957.1, WP_072537958.1, WP_072536454.1, WP_072537992.1, WP_072536673.1, WP_072536674.1, WP_072536675.1, WP_072537286.1, WP_072537923.1, WP_083432106.1, WP_072536991.1, WP_072536992.1, WP_072536993.1, WP_072537274.1, WP_072536696.1, WP_072537599.1, WP_072537600.1, WP_072537601.1, WP_072537602.1, WP_072537898.1, WP_072537899.1, WP_072537900.1, WP_072537901.1, WP_072536780.1, WP_072536408.1, WP_072536519.1, WP_072536551.1, WP_072537704.1, WP_072537705.1, WP_072537706.1, WP_072537708.1, WP_072537709.1, WP_072536706.1, WP_072537943.1, WP_072537944.1, WP_072537945.1, WP_072537946.1, WP_072536382.1, WP_072537566.1, WP_072537979.1, WP_072536685.1, WP_072537904.1, WP_072536510.1, WP_072536511.1, WP_072536968.1, WP_072536668.1, WP_072536670.1, WP_072536719.1, WP_083432060.1